Protein modification > glycosylation > N-linked glycosylation > oligosaccharyl transferase (OST) complex > component OST1
Vanilla planifolia, MapMan bin assignment (PLAZA 5.0)

Identifier: 18.1.1.5.1
Parent bin: Protein modification > glycosylation > N-linked glycosylation > oligosaccharyl transferase (OST) complex

Genes assigned to this bin (2):
- HPP92_012827
- HPP92_025837
